# Arginine and proline metabolism - Duffyella gerundensis
KEGG pathway ege00330
Organism: Duffyella gerundensis (Prokaryotes > Bacteria > Enterobacteria > Duffyella)
Genes are placed on KEGG's reference pathway by orthology. The organism may not use every step.
Class: Metabolism > Amino acid metabolism

Arginine succinyltransferase pathway, arginine => glutamate (module M00879, complete in this genome):
Step 1: L-Arginine => N2-Succinyl-L-arginine. Succinyl-CoA + L-Arginine <=> CoA + N2-Succinyl-L-arginine (R00832, EC 2.3.1.109). Catalysed by arginine N-succinyltransferase: astA (EM595_1636).
Step 2: N2-Succinyl-L-arginine => N2-Succinyl-L-ornithine. N2-Succinyl-L-arginine + 2 H2O <=> N2-Succinyl-L-ornithine + CO2 + 2 Ammonia (R04189, EC 3.5.3.23). Catalysed by succinylarginine dihydrolase: astB (EM595_1638).
Step 3: N2-Succinyl-L-ornithine => N-Succinyl-L-glutamate 5-semialdehyde. N2-Succinyl-L-ornithine + 2-Oxoglutarate <=> N-Succinyl-L-glutamate 5-semialdehyde + L-Glutamate (R04217, EC 2.6.1.81). Catalysed by succinylornithine aminotransferase: astC (EM595_1635).
Step 4: N-Succinyl-L-glutamate 5-semialdehyde => N-Succinyl-L-glutamate. N-Succinyl-L-glutamate 5-semialdehyde + NAD+ + H2O <=> N-Succinyl-L-glutamate + NADH + H+ (R05049, EC 1.2.1.71). Catalysed by succinylglutamic semialdehyde dehydrogenase: astD (EM595_1637).
Step 5: N-Succinyl-L-glutamate => L-Glutamate. N-Succinyl-L-glutamate + H2O <=> L-Glutamate + Succinate (R00411, EC 3.5.1.96). Catalysed by succinylglutamate desuccinylase: astE (EM595_1639).

Polyamine biosynthesis, arginine => agmatine => putrescine => spermidine (module M00133, complete in this genome):
Step 1: L-Arginine => Agmatine. L-Arginine <=> Agmatine + CO2 (R00566, EC 4.1.1.19). Catalysed by arginine decarboxylase: speA (EM595_2915).
Step 2: Agmatine => Putrescine. Agmatine + H2O <=> Putrescine + Urea (R01157, EC 3.5.3.11). Catalysed by agmatinase: speB (EM595_2914).
Step 3: New starting compound: S-Adenosyl-L-methionine => S-Adenosylmethioninamine. S-Adenosyl-L-methionine + H+ <=> S-Adenosylmethioninamine + CO2 (R00178, EC 4.1.1.50). Catalysed by S-adenosylmethionine decarboxylase: speD (EM595_0768).
Step 4: S-Adenosylmethioninamine + Putrescine => Spermidine. S-Adenosylmethioninamine + Putrescine <=> 5'-Methylthioadenosine + Spermidine (R01920, EC 2.5.1.16). Catalysed by spermidine synthase: speE (EM595_0769).

Proline biosynthesis, glutamate => proline (module M00015, complete in this genome):
Step 1: L-Glutamate => L-Glutamyl 5-phosphate. ATP + L-Glutamate <=> ADP + L-Glutamyl 5-phosphate (R00239, EC 2.7.2.11). Catalysed by glutamate 5-kinase: proB (EM595_0886).
Step 2: L-Glutamyl 5-phosphate => L-Glutamate 5-semialdehyde. L-Glutamate 5-semialdehyde + Orthophosphate + NADP+ <=> L-Glutamyl 5-phosphate + NADPH + H+ (R03313, EC 1.2.1.41). Catalysed by glutamate-5-semialdehyde dehydrogenase: proA (EM595_0887).
Step 3: L-Glutamate 5-semialdehyde <=> (S)-1-Pyrroline-5-carboxylate. L-Glutamate 5-semialdehyde <=> (S)-1-Pyrroline-5-carboxylate + H2O (R03314). Non-enzymatic.
Step 4: (S)-1-Pyrroline-5-carboxylate <=> L-Proline. L-Proline + NADP+ <=> (S)-1-Pyrroline-5-carboxylate + NADPH + H+ (R01251, EC 1.5.1.2). Catalysed by pyrroline-5-carboxylate reductase: proC (EM595_0917).

Proline degradation, proline => glutamate (module M00970, complete in this genome):
Step 1: L-Proline => (S)-1-Pyrroline-5-carboxylate. L-Proline + Quinone <=> (S)-1-Pyrroline-5-carboxylate + Hydroquinone (R01253, EC 1.5.5.2). Catalysed by RHH-type transcriptional regulator, proline utilization regulon repressor / proline dehydrogenase / delta 1-pyrroline-5-carboxylate dehydrogenase: putA (EM595_2193).
Step 2: (S)-1-Pyrroline-5-carboxylate <=> L-Glutamate 5-semialdehyde. L-Glutamate 5-semialdehyde <=> (S)-1-Pyrroline-5-carboxylate + H2O (R03314). Non-enzymatic.
Step 3: L-Glutamate 5-semialdehyde => L-Glutamate. L-Glutamate 5-semialdehyde + NADP+ + H2O <=> L-Glutamate + NADPH + H+ (R13148, EC 1.2.1.88). Catalysed by RHH-type transcriptional regulator, proline utilization regulon repressor / proline dehydrogenase / delta 1-pyrroline-5-carboxylate dehydrogenase: putA.

GABA biosynthesis, prokaryotes, putrescine => GABA (module M00136, partly present):
Step 1: Putrescine => gamma-L-Glutamylputrescine. ATP + L-Glutamate + Putrescine <=> ADP + Orthophosphate + gamma-L-Glutamylputrescine (R07414, EC 6.3.1.11). Catalysed by gamma-glutamylputrescine synthase: puuA (EM595_2349).
Step 2: gamma-L-Glutamylputrescine => gamma-Glutamyl-gamma-aminobutyraldehyde. gamma-L-Glutamylputrescine + H2O + Oxygen <=> gamma-Glutamyl-gamma-aminobutyraldehyde + Ammonia + Hydrogen peroxide (R07415, EC 1.4.3.-). Catalysed by gamma-glutamylputrescine oxidase: ordL (EM595_2352).
Step 3: gamma-Glutamyl-gamma-aminobutyraldehyde => 4-(L-gamma-Glutamylamino)butanoate. Reaction R07417 or R07418. No gene is listed for this step.
Step 4: 4-(L-gamma-Glutamylamino)butanoate => 4-Aminobutanoate. 4-(L-gamma-Glutamylamino)butanoate + H2O <=> 4-Aminobutanoate + L-Glutamate (R07419, EC 3.5.1.94). Catalysed by gamma-glutamyl-gamma-aminobutyrate hydrolase: puuD (EM595_2350).

Further reactions:
- (S)-1-Pyrroline-5-carboxylate <=> L-Proline. L-Proline + NAD+ <=> (S)-1-Pyrroline-5-carboxylate + NADH + H+ (R01248, EC 1.5.1.2). Catalysed by pyrroline-5-carboxylate reductase: proC.
- L-Ornithine => Putrescine. L-Ornithine <=> Putrescine + CO2 (R00670, EC 4.1.1.17). Catalysed by ornithine decarboxylase: speF (EM595_2938).
- Putrescine => N-Acetylputrescine. Acetyl-CoA + Putrescine <=> CoA + N-Acetylputrescine (R01154, EC 2.3.1.57). Catalysed by diamine N-acetyltransferase: speG (EM595_2740).
- Spermidine => 4-Aminobutyraldehyde. Spermidine + Oxygen + H2O <=> 1,3-Diaminopropane + 4-Aminobutyraldehyde + Hydrogen peroxide (R01914, EC 1.5.99.6). Catalysed by spermidine dehydrogenase: EM595_p0027.
- Spermidine => 4-Aminobutyraldehyde. Spermidine + Acceptor + H2O <=> 1,3-Diaminopropane + 4-Aminobutyraldehyde + Reduced acceptor (R01915, EC 1.5.99.6). Catalysed by spermidine dehydrogenase: EM595_p0027.
- Creatinine => N-Methylhydantoin. Creatinine + H2O <=> N-Methylhydantoin + Ammonia (R02922, EC 3.5.4.21). Catalysed by cytosine/creatinine deaminase: codA (EM595_0334).
- L-Glutamate 5-semialdehyde => L-Glutamate. L-Glutamate 5-semialdehyde + NAD+ + H2O <=> L-Glutamate + NADH + H+ (R00245, EC 1.2.1.88). Catalysed by RHH-type transcriptional regulator, proline utilization regulon repressor / proline dehydrogenase / delta 1-pyrroline-5-carboxylate dehydrogenase: putA.
- (S)-1-Pyrroline-5-carboxylate => L-Glutamate. (S)-1-Pyrroline-5-carboxylate + NAD+ + 2 H2O <=> L-Glutamate + NADH + H+ (R00707, EC 1.2.1.88). Catalysed by RHH-type transcriptional regulator, proline utilization regulon repressor / proline dehydrogenase / delta 1-pyrroline-5-carboxylate dehydrogenase: putA.
- L-1-Pyrroline-3-hydroxy-5-carboxylate => Hydroxyproline. Hydroxyproline + NAD+ <=> L-1-Pyrroline-3-hydroxy-5-carboxylate + NADH + H+ (R03291, EC 1.5.1.2). Catalysed by pyrroline-5-carboxylate reductase: proC.
- L-1-Pyrroline-3-hydroxy-5-carboxylate => Hydroxyproline. Hydroxyproline + NADP+ <=> L-1-Pyrroline-3-hydroxy-5-carboxylate + NADPH + H+ (R03293, EC 1.5.1.2). Catalysed by pyrroline-5-carboxylate reductase: proC.
- L-4-Hydroxyglutamate semialdehyde => L-erythro-4-Hydroxyglutamate. L-erythro-4-Hydroxyglutamate + NADH + H+ <=> L-4-Hydroxyglutamate semialdehyde + NAD+ + H2O (R05051, EC 1.2.1.88). Catalysed by RHH-type transcriptional regulator, proline utilization regulon repressor / proline dehydrogenase / delta 1-pyrroline-5-carboxylate dehydrogenase: putA.
- L-erythro-4-Hydroxyglutamate => (4R)-4-Hydroxy-2-oxoglutarate. L-erythro-4-Hydroxyglutamate + 2-Oxoglutarate <=> (4R)-4-Hydroxy-2-oxoglutarate + L-Glutamate (R05052, EC 2.6.1.1). Catalysed by aspartate aminotransferase: aspC (EM595_1307).
- L-1-Pyrroline-3-hydroxy-5-carboxylate => L-erythro-4-Hydroxyglutamate. L-1-Pyrroline-3-hydroxy-5-carboxylate + NAD+ + 2 H2O <=> L-erythro-4-Hydroxyglutamate + NADH + H+ (R04444, EC 1.2.1.88). Catalysed by RHH-type transcriptional regulator, proline utilization regulon repressor / proline dehydrogenase / delta 1-pyrroline-5-carboxylate dehydrogenase: putA.
- L-1-Pyrroline-3-hydroxy-5-carboxylate => L-erythro-4-Hydroxyglutamate. L-1-Pyrroline-3-hydroxy-5-carboxylate + NADP+ + 2 H2O <=> L-erythro-4-Hydroxyglutamate + NADPH + H+ (R04445, EC 1.2.1.88). Catalysed by RHH-type transcriptional regulator, proline utilization regulon repressor / proline dehydrogenase / delta 1-pyrroline-5-carboxylate dehydrogenase: putA.

Modules complete in this genome:
- Polyamine biosynthesis, arginine => agmatine => putrescine => spermidine (M00133)
- Proline biosynthesis, glutamate => proline (M00015)
- Arginine succinyltransferase pathway, arginine => glutamate (M00879)
- Proline degradation, proline => glutamate (M00970)
